Pathway: Novobiocin biosynthesis - Limnobaculum zhutongyuii
KEGG pathway prag00401
Organism: Limnobaculum zhutongyuii (Prokaryotes > Bacteria > Enterobacteria > Limnobaculum)
The steps and any description are KEGG's general ones. This genome's genes are matched to them by orthology.
Class: Metabolism > Biosynthesis of other secondary metabolites

Reactions:
- L-Tyrosine <=> 3-(4-Hydroxyphenyl)pyruvate. L-Tyrosine + 2-Oxoglutarate <=> 3-(4-Hydroxyphenyl)pyruvate + L-Glutamate (R00734, EC 2.6.1.1, 2.6.1.57, 2.6.1.9). Catalysed by aspartate aminotransferase: EKN56_04975; histidinol-phosphate aminotransferase: EKN56_09840, EKN56_16760; aromatic-amino-acid transaminase: EKN56_09725.
- Prephenate => 3-(4-Hydroxyphenyl)pyruvate. Prephenate + NAD+ <=> 3-(4-Hydroxyphenyl)pyruvate + CO2 + NADH + H+ (R01728, EC 1.3.1.12). Catalysed by chorismate mutase / prephenate dehydrogenase: tyrA (EKN56_17465).
